Phenylalanine metabolism in Treponema denticola H 22
Subsystem of AGORA2 Treponema denticola H 22, a genome-scale metabolic model of Treponema denticola H 22, version 2.01. It holds 8 reactions and 8 genes.

1. 3-deoxy-D-arabino-heptulosonate 7-phosphate synthetase (DDPA), EC 4.1.2.15
   D-Erythrose 4-phosphate + Water + Phosphoenolpyruvate → 2-Dehydro-3-deoxy-D-arabino-heptonate 7-phosphate + hydrogenphosphate  (cytosol)
   Genes: HMPREF9726_RS06310 and unknown genes

2. 3-dehydroquinate synthase (DHQS), EC 4.2.3.4
   2-Dehydro-3-deoxy-D-arabino-heptonate 7-phosphate → 3-Dehydroquinate + hydrogenphosphate  (cytosol)
   Genes: HMPREF9726_RS07780

3. 3-dehydroquinate dehydratase, irreversible (DHQTi), EC 4.2.1.10
   3-Dehydroquinate → 3-Dehydroshikimate + Water  (cytosol)
   Genes: HMPREF9726_RS02115 or HMPREF9726_RS02110

4. shikimate dehydrogenase (SHK3Dr), EC 1.1.1.25
   3-Dehydroshikimate + proton + Nicotinamide adenine dinucleotide phosphate - reduced ⇌ Nicotinamide adenine dinucleotide phosphate + Shikimate  (cytosol)
   Genes: HMPREF9726_RS02115 or HMPREF9726_RS02110

5. shikimate kinase (SHKK), EC 2.7.1.71
   ATP + Shikimate → ADP + proton + Shikimate 5-phosphate  (cytosol)
   Genes: HMPREF9726_RS05795

6. 3-phosphoshikimate 1-carboxyvinyltransferase (PSCVT), EC 2.5.1.19
   Phosphoenolpyruvate + Shikimate 5-phosphate ⇌ 5-O-(1-Carboxyvinyl)-3-phosphoshikimate + hydrogenphosphate  (cytosol)
   Genes: HMPREF9726_RS02360

7. chorismate synthase (CHORS), EC 4.2.3.5
   5-O-(1-Carboxyvinyl)-3-phosphoshikimate → chorismate + hydrogenphosphate  (cytosol)
   Genes: HMPREF9726_RS12620

8. chorismate mutase (CHORM), EC 5.4.99.5
   chorismate → Prephenate  (cytosol)
   Genes: HMPREF9726_RS01485

Genes: HMPREF9726_RS01485, HMPREF9726_RS12620, HMPREF9726_RS06310, HMPREF9726_RS07780, HMPREF9726_RS02115, HMPREF9726_RS02110, HMPREF9726_RS02360, HMPREF9726_RS05795